Organism: Digitaria exilis
Source: MapMan bin assignment (PLAZA 5.0)

Genes assigned to this bin (4):
Dexi9A01G0044280, Dexi1A01G0008040, Dexi1B01G0007740, Dexi9B01G0043560

MapMan bin: Protein modification > glycosylation > N-linked glycosylation > dolichol-phosphate biosynthesis > cis-prenyltransferase (LEW1)
Identifier: 18.1.1.1.3
Parent bin: Protein modification > glycosylation > N-linked glycosylation > dolichol-phosphate biosynthesis
